L-threonine biosynthesis in Segatella oulorum F0390

Class: Amino-acid biosynthesis. Proteins placed by automatic annotation (unreviewed entries).

Sub-pathway: L-threonine from L-aspartate
Step 1 of 5: aspartate kinase (EC 2.7.2.4). Genes: HMPREF9431_00410 (G1W9A9)
  L-aspartate + ATP = 4-phospho-L-aspartate + ADP [RHEA:23776]
Step 1 of 5: aspartate kinase (EC 2.7.2.4); homoserine dehydrogenase (EC 1.1.1.3). Genes: HMPREF9431_00460 (G1W9F9)
  L-aspartate + ATP = 4-phospho-L-aspartate + ADP [RHEA:23776]
  L-homoserine + NAD(+) = L-aspartate 4-semialdehyde + NADH + H(+) [RHEA:15757]
  L-homoserine + NADP(+) = L-aspartate 4-semialdehyde + NADPH + H(+) [RHEA:15761]
Step 2 of 5: aspartate-semialdehyde dehydrogenase (EC 1.2.1.11). Genes: asd (HMPREF9431_01159, G1WBF8)
  L-aspartate 4-semialdehyde + phosphate + NADP(+) = 4-phospho-L-aspartate + NADPH + H(+) [RHEA:24284]
